Drug metabolism - cytochrome P450 - Daphnia pulicaria
KEGG pathway dpz00982
Organism: Daphnia pulicaria (Eukaryotes > Animals > other Arthropods > Crustaceans)
Projected from a reference pathway through KEGG orthologs, so not all of it need apply to this organism.
Class: Metabolism > Xenobiotics biodegradation and metabolism

Reactions
  Aldophosphamide => 4-Glutathionyl cyclophosphamide. Aldophosphamide + Glutathione <=> 4-Glutathionyl cyclophosphamide + H2O (R08280, EC 2.5.1.18). Catalysed by glutathione S-transferase: 124313137, 124313442, 124313467, 124315549, 124315580, 124315588, 124343750, 124321112, 124344241, 124344242, 124328571, 124350766, 124350767, 124350834, 124336890, 124311395, 124311400, 124311401, 124311404; prostaglandin-H2 D-isomerase / glutathione transferase: 124314821, 124316540, 124336466, 124336468, 124336469, 124320424, 124336462, 124336464; glutathione S-transferase kappa 1: 124327293, 124327296.
  Aldophosphamide => Alcophosphamide. Aldophosphamide + NADH + H+ <=> Alcophosphamide + NAD+ (R08281, EC 1.1.1.1). Catalysed by S-(hydroxymethyl)glutathione dehydrogenase / alcohol dehydrogenase: Fdh (124315855), 124349783.
  Aldophosphamide => Carboxyphosphamide. Aldophosphamide + NAD+ + H2O <=> Carboxyphosphamide + NADH + H+ (R08282, EC 1.2.1.5). Catalysed by aldehyde dehydrogenase (NAD(P)+): Aldh-III (124341936).
  Aldophosphamide => Carboxyphosphamide. Aldophosphamide + NADP+ + H2O <=> Carboxyphosphamide + NADPH + H+ (R08283, EC 1.2.1.5). Catalysed by aldehyde dehydrogenase (NAD(P)+): Aldh-III.
  2-Phenyl-1,3-propanediol monocarbamate => 3-Carbamoyl-2-phenylpropionaldehyde. 2-Phenyl-1,3-propanediol monocarbamate + NAD+ <=> 3-Carbamoyl-2-phenylpropionaldehyde + NADH + H+ (R08306, EC 1.1.1.1). Catalysed by S-(hydroxymethyl)glutathione dehydrogenase / alcohol dehydrogenase: Fdh, 124349783.
  3-Carbamoyl-2-phenylpropionaldehyde => 3-Carbamoyl-2-phenylpropionic acid. 3-Carbamoyl-2-phenylpropionaldehyde + NAD+ + H2O <=> 3-Carbamoyl-2-phenylpropionic acid + NADH + H+ (R08307, EC 1.2.1.5). Catalysed by aldehyde dehydrogenase (NAD(P)+): Aldh-III.
  4-Hydroxy-5-phenyltetrahydro-1,3-oxazin-2-one => 5-Phenyl-1,3-oxazinane-2,4-dione. 4-Hydroxy-5-phenyltetrahydro-1,3-oxazin-2-one + NAD+ <=> 5-Phenyl-1,3-oxazinane-2,4-dione + NADH + H+ (R08310, EC 1.1.1.1). Catalysed by S-(hydroxymethyl)glutathione dehydrogenase / alcohol dehydrogenase: Fdh, 124349783.
  Didemethylcitalopram => Citalopram aldehyde. Didemethylcitalopram + H2O + Oxygen <=> Citalopram aldehyde + Ammonia + Hydrogen peroxide (R08348, EC 1.4.3.4). Catalysed by monoamine oxidase: 124343962.
  Demethylcitalopram => Citalopram aldehyde. Demethylcitalopram + Oxygen + H2O <=> Citalopram aldehyde + Methylamine + Hydrogen peroxide (R08347, EC 1.4.3.4). Catalysed by monoamine oxidase: 124343962.
  Citalopram (USP/INN) => Citalopram aldehyde. Citalopram + Oxygen + H2O <=> Citalopram aldehyde + Dimethylamine + Hydrogen peroxide (R08346, EC 1.4.3.4). Catalysed by monoamine oxidase: 124343962.
